Organism: Fusarium pseudograminearum CS3096. Proteins placed by automatic annotation (unreviewed entries).

Other members. Genes: FPSE_07628 (K3VEF5), FPSE_06427 (K3W014)

Pathway: glycerol degradation via glycerol kinase pathway (polyol metabolism) in Fusarium pseudograminearum CS3096.
